Organism: Heyndrickxia ginsengihumi. Proteins placed by automatic annotation (unreviewed entries).

Sub-pathway: D-fructose 6-phosphate from D-ribulose 5-phosphate and formaldehyde
Step 1 of 2: 3-hexulose-6-phosphate synthase (EC 4.1.2.43). Genes: hxlA (G4D61_08170, A0A6M0P645)
  D-ribulose 5-phosphate + formaldehyde = D-arabino-hex-3-ulose 6-phosphate [RHEA:25201]

Pathway: formaldehyde assimilation via RuMP pathway (one-carbon metabolism) in Heyndrickxia ginsengihumi.
